1-deoxy-D-xylulose 5-phosphate biosynthesis in Neptunicella marina

Class: Metabolic intermediate biosynthesis. Proteins placed by automatic annotation (unreviewed entries).

Sub-pathway: 1-deoxy-D-xylulose 5-phosphate from D-glyceraldehyde 3-phosphate and pyruvate
Step 1 of 1: 1-deoxy-D-xylulose-5-phosphate synthase (EC 2.2.1.7). Genes: dxs (H8B19_01570, A0A8J6IRS6)
  D-glyceraldehyde 3-phosphate + pyruvate + H(+) = 1-deoxy-D-xylulose 5-phosphate + CO2 [RHEA:12605]
